A KEGG organism pathway
Organism: Balaenoptera acutorostrata scammoni (minke whale) (Eukaryotes > Animals > Mammals > Artiodactyla)
Genes are placed on KEGG's reference pathway by orthology. The organism may not use every step.

Genes:
  FUT8 (103000193): fucosyltransferase 8 [K00717; EC 2.4.1.68]
  B3GNT2 (103013589): UDP-GlcNAc:betaGal beta-1,3-N-acetylglucosaminyltransferase 2 [K00741; EC 2.4.1.149]
  ST3GAL1 (102998657): ST3 beta-galactoside alpha-2,3-sialyltransferase 1 [K00780; EC 2.4.3.2, 2.4.3.4]
  ST3GAL3 (103003034): ST3 beta-galactoside alpha-2,3-sialyltransferase 3 [K00781; EC 2.4.3.6]
  CHST1 (103002842): carbohydrate sulfotransferase 1 [K01022; EC 2.8.2.21]
  ST3GAL2 (102997215): ST3 beta-galactoside alpha-2,3-sialyltransferase 2 [K03368; EC 2.4.3.2, 2.4.3.4]
  CHST2 (103021008): carbohydrate 6-sulfotransferase 2 [K04745; EC 2.8.2.-]
  CHST4 (102998243): carbohydrate 6-sulfotransferase 4 [K04746; EC 2.8.2.-]
  B4GALT1 (102999260): beta-1,4-galactosyltransferase 1 [K07966; EC 2.4.1.22, 2.4.1.90, 2.4.1.38, 2.4.1.-]
  B4GALT2 (103001417): beta-1,4-galactosyltransferase 2 [K07967; EC 2.4.1.22, 2.4.1.90, 2.4.1.38, 2.4.1.-]
  B4GALT3 (103014433): beta-1,4-galactosyltransferase 3 [K07968; EC 2.4.1.90, 2.4.1.38, 2.4.1.-]
  B4GALT4 (103005928): beta-1,4-galactosyltransferase 4 [K07969; EC 2.4.1.90, 2.4.1.275, 2.4.1.-]
  B3GNT7 (103006123): beta-1,3-N-acetylglucosaminyltransferase 7 [K09664; EC 2.4.1.-]
  CHST6 (102998895): carbohydrate 6-sulfotransferase 6 [K09671; EC 2.8.2.-]

The pathway described above: Glycosaminoglycan biosynthesis - keratan sulfate - Balaenoptera acutorostrata scammoni (minke whale)
KEGG pathway bacu00533
Class: Metabolism > Glycan biosynthesis and metabolism

Keratan sulfate (KS) is a glycosaminoglycan with the basic disaccharide unit of N-acetyllactosamine, Gal(b1-4)GlcNAc(b1-3), with sulfate esters at C-6 of GlcNAc and Gal residues. There are two types of KS distinguished by the protein linkage: type I for N-linked via the N-glycan core structure and type II for O-linked via the O-glycan core 2 structure.
